Pathway: Aminoacyl-tRNA biosynthesis - Plectropomus leopardus (leopard coralgrouper)
KEGG pathway plep00970
Organism: Plectropomus leopardus (leopard coralgrouper) (Eukaryotes > Animals > Fishes > other Teleostei)
Projected from a reference pathway through KEGG orthologs, so not all of it need apply to this organism.
Class: Genetic Information Processing > Translation

Reactions
  L-Tyrosine => L-Tyrosyl-tRNA(Tyr). ATP + L-Tyrosine + tRNA(Tyr) <=> AMP + Diphosphate + L-Tyrosyl-tRNA(Tyr) (R02918, EC 6.1.1.1). Catalysed by tyrosyl-tRNA synthetase: yars2 (121950343), yars1 (121958020).
  L-Alanine => L-Alanyl-tRNA. ATP + L-Alanine + tRNA(Ala) <=> AMP + Diphosphate + L-Alanyl-tRNA (R03038, EC 6.1.1.7). Catalysed by alanyl-tRNA synthetase: aars1 (121950503).
  L-Arginine => L-Arginyl-tRNA(Arg). ATP + L-Arginine + tRNA(Arg) <=> AMP + Diphosphate + L-Arginyl-tRNA(Arg) (R03646, EC 6.1.1.19). Catalysed by arginyl-tRNA synthetase: rars1 (121952972), rars2 (121955580).
  L-Asparagine => L-Asparaginyl-tRNA(Asn). ATP + L-Asparagine + tRNA(Asn) <=> AMP + Diphosphate + L-Asparaginyl-tRNA(Asn) (R03648, EC 6.1.1.22). Catalysed by asparaginyl-tRNA synthetase: nars2 (121943320).
  L-Asparaginyl-tRNA(Asn) => L-Aspartyl-tRNA(Asn). L-Asparaginyl-tRNA(Asn) + L-Glutamate + Orthophosphate + ADP <=> L-Aspartyl-tRNA(Asn) + L-Glutamine + ATP + H2O (R04212, EC 6.3.5.6). Catalysed by aspartyl-tRNA(Asn)/glutamyl-tRNA(Gln) amidotransferase subunit A: qrsl1 (121953323); aspartyl-tRNA(Asn)/glutamyl-tRNA(Gln) amidotransferase subunit B: gatb (121942299); aspartyl-tRNA(Asn)/glutamyl-tRNA(Gln) amidotransferase subunit C: gatc (121944257).
  L-Cysteine => L-Cysteinyl-tRNA(Cys). ATP + L-Cysteine + tRNA(Cys) <=> AMP + Diphosphate + L-Cysteinyl-tRNA(Cys) (R03650, EC 6.1.1.16). Catalysed by cysteinyl-tRNA synthetase: cars2 (121962624).
  L-Glutamine => Glutaminyl-tRNA. ATP + L-Glutamine + tRNA(Gln) <=> AMP + Diphosphate + Glutaminyl-tRNA (R03652, EC 6.1.1.18). Catalysed by glutaminyl-tRNA synthetase: qars1 (121947300).
  Glutaminyl-tRNA => L-Glutamyl-tRNA(Gln). Glutaminyl-tRNA + L-Glutamate + Orthophosphate + ADP <=> L-Glutamyl-tRNA(Gln) + L-Glutamine + ATP + H2O (R03905, EC 6.3.5.7). Catalysed by aspartyl-tRNA(Asn)/glutamyl-tRNA(Gln) amidotransferase subunit A: qrsl1; aspartyl-tRNA(Asn)/glutamyl-tRNA(Gln) amidotransferase subunit B: gatb; aspartyl-tRNA(Asn)/glutamyl-tRNA(Gln) amidotransferase subunit C: gatc.
  Glycine => Glycyl-tRNA(Gly). ATP + Glycine + tRNA(Gly) <=> AMP + Diphosphate + Glycyl-tRNA(Gly) (R03654, EC 6.1.1.14). Catalysed by glycyl-tRNA synthetase: 121960761.
  L-Histidine => L-Histidyl-tRNA(His). ATP + L-Histidine + tRNA(His) <=> AMP + Diphosphate + L-Histidyl-tRNA(His) (R03655, EC 6.1.1.21). Catalysed by histidyl-tRNA synthetase: hars (121947840).
  L-Isoleucine => L-Isoleucyl-tRNA(Ile). ATP + L-Isoleucine + tRNA(Ile) <=> AMP + Diphosphate + L-Isoleucyl-tRNA(Ile) (R03656, EC 6.1.1.5). Catalysed by isoleucyl-tRNA synthetase: iars2 (121953254), iars1 (121957549).
  L-Leucine => L-Leucyl-tRNA. ATP + L-Leucine + tRNA(Leu) <=> AMP + Diphosphate + L-Leucyl-tRNA (R03657, EC 6.1.1.4). Catalysed by leucyl-tRNA synthetase: lars2 (121946215), lars1b (121952207).
  L-Lysine => L-Lysyl-tRNA. ATP + L-Lysine + tRNA(Lys) <=> AMP + Diphosphate + L-Lysyl-tRNA (R03658, EC 6.1.1.6). Catalysed by lysyl-tRNA synthetase, class II: kars1 (121944982).
  L-Methionine => L-Methionyl-tRNA. ATP + L-Methionine + tRNA(Met) <=> AMP + Diphosphate + L-Methionyl-tRNA (R03659, EC 6.1.1.10). Catalysed by methionyl-tRNA synthetase: mars2 (121948187), mars1 (121957476).
  L-Phenylalanine => L-Phenylalanyl-tRNA(Phe). ATP + L-Phenylalanine + tRNA(Phe) <=> AMP + Diphosphate + L-Phenylalanyl-tRNA(Phe) (R03660, EC 6.1.1.20). Catalysed by phenylalanyl-tRNA synthetase beta chain: farsb (121943374).
  L-Proline => L-Prolyl-tRNA(Pro). ATP + L-Proline + tRNA(Pro) <=> AMP + Diphosphate + L-Prolyl-tRNA(Pro) (R03661, EC 6.1.1.15). Catalysed by prolyl-tRNA synthetase: pars2 (121940098); bifunctional glutamyl/prolyl-tRNA synthetase: eprs1 (121941366).
  L-Serine => L-Seryl-tRNA(Ser). ATP + L-Serine + tRNA(Ser) <=> AMP + Diphosphate + L-Seryl-tRNA(Ser) (R03662, EC 6.1.1.11). Catalysed by seryl-tRNA synthetase: sars2 (121943383), sars1 (121947464), 121965512.
  L-Threonine => L-Threonyl-tRNA(Thr). ATP + L-Threonine + tRNA(Thr) <=> AMP + Diphosphate + L-Threonyl-tRNA(Thr) (R03663, EC 6.1.1.3). Catalysed by threonyl-tRNA synthetase: tars3 (121941012), tars1 (121944520), tars2 (121946218).
  L-Tryptophan => L-Tryptophanyl-tRNA(Trp). ATP + L-Tryptophan + tRNA(Trp) <=> AMP + Diphosphate + L-Tryptophanyl-tRNA(Trp) (R03664, EC 6.1.1.2). Catalysed by tryptophanyl-tRNA synthetase: wars2 (121949239), wars1 (121953277).
  L-Valine => L-Valyl-tRNA(Val). ATP + L-Valine + tRNA(Val) <=> AMP + Diphosphate + L-Valyl-tRNA(Val) (R03665, EC 6.1.1.9). Catalysed by valyl-tRNA synthetase: vars1 (121945223), vars2 (121957726).
  L-Aspartate => L-Aspartyl-tRNA(Asp). tRNA(Asp) + L-Aspartate + ATP <=> L-Aspartyl-tRNA(Asp) + Diphosphate + AMP (R05577, EC 6.1.1.12). Catalysed by aspartyl-tRNA synthetase: dars2 (121951499); aspartyl-tRNA synthetase: dars1 (121949036).
  L-Glutamate => L-Glutamyl-tRNA(Glu). tRNA(Glu) + L-Glutamate + ATP <=> L-Glutamyl-tRNA(Glu) + Diphosphate + AMP (R05578, EC 6.1.1.17). Catalysed by glutamyl-tRNA synthetase: ears2 (121941749); bifunctional glutamyl/prolyl-tRNA synthetase: eprs1.
  L-Serine => L-Seryl-tRNA(Sec). ATP + L-Serine + tRNA(Sec) <=> AMP + Diphosphate + L-Seryl-tRNA(Sec) (R08218, EC 6.1.1.11). Catalysed by seryl-tRNA synthetase: sars2, sars1, 121965512.
  L-Seryl-tRNA(Sec) => O-Phosphoseryl-tRNA(Sec). L-Seryl-tRNA(Sec) + ATP <=> O-Phosphoseryl-tRNA(Sec) + ADP (R08223, EC 2.7.1.164). Catalysed by O-phosphoseryl-tRNA(Sec) kinase: pstk (121959129).
  O-Phosphoseryl-tRNA(Sec) => L-Selenocysteinyl-tRNA(Sec). O-Phosphoseryl-tRNA(Sec) + Selenophosphoric acid + H2O <=> L-Selenocysteinyl-tRNA(Sec) + 2 Orthophosphate (R08224, EC 2.9.1.2). Catalysed by O-phospho-L-seryl-tRNASec:L-selenocysteinyl-tRNA synthase: sepsecs (121961782).
